Pathway: Inositol phosphate metabolism - Fimbriimonas ginsengisoli
KEGG pathway fgi00562
Organism: Fimbriimonas ginsengisoli (Prokaryotes > Bacteria > Armatimonadota > Fimbriimonas)
Derived from the reference map by orthology, which does not show that the pathway is active here.
Class: Metabolism > Carbohydrate metabolism

## Reactions
* 1D-myo-Inositol 3-phosphate => myo-Inositol. 1D-myo-Inositol 3-phosphate + H2O <=> myo-Inositol + Orthophosphate (R01187, EC 3.1.3.25). Catalysed by myo-inositol-1(or 4)-monophosphatase: OP10G_3508.
* Inositol 1-phosphate => myo-Inositol. Inositol 1-phosphate + H2O <=> myo-Inositol + Orthophosphate (R01185, EC 3.1.3.25). Catalysed by myo-inositol-1(or 4)-monophosphatase: OP10G_3508.
* Glycerone phosphate => D-Glyceraldehyde 3-phosphate. D-Glyceraldehyde 3-phosphate <=> Glycerone phosphate (R01015, EC 5.3.1.1). Catalysed by triosephosphate isomerase (TIM): OP10G_3893.
* myo-Inositol => D-Glucuronate. myo-Inositol + Oxygen <=> D-Glucuronate + H2O (R01184, EC 1.13.99.1). Catalysed by inositol oxygenase: OP10G_3360.
* myo-Inositol 4-phosphate => myo-Inositol. myo-Inositol 4-phosphate + H2O <=> myo-Inositol + Orthophosphate (R01186, EC 3.1.3.25). Catalysed by myo-inositol-1(or 4)-monophosphatase: OP10G_3508.
* D-Glucose 6-phosphate <=> 1D-myo-Inositol 3-phosphate (R07324, EC 5.5.1.4). Catalysed by myo-inositol-1-phosphate synthase: OP10G_3316.
